Organism: Armillaria ostoyae. Proteins placed by automatic annotation (unreviewed entries).

Member: pyridoxal 5'-phosphate synthase (glutamine hydrolyzing) (EC 4.3.3.6). Genes: ARMOST_07870 (A0A284R6Z6)
  aldehydo-D-ribose 5-phosphate + D-glyceraldehyde 3-phosphate + L-glutamine = pyridoxal 5'-phosphate + L-glutamate + phosphate + 3 H2O + H(+) [RHEA:31507]

Pathway: pyridoxal 5'-phosphate biosynthesis (cofactor biosynthesis) in Armillaria ostoyae.
